A KEGG organism pathway
Organism: Thermospira aquatica (Prokaryotes > Bacteria > Spirochaetota > Thermospira)
Derived from the reference map by orthology, which does not show that the pathway is active here.
Only part of this genome's gene assignments is listed here.

Genes:
ligA (KDW03_05635): NAD-dependent DNA ligase LigA [K01972; EC 6.5.1.2]
dnaE (KDW03_06595): DNA polymerase III subunit alpha [K02337; EC 2.7.7.7]
mutS (KDW03_04605): DNA mismatch repair protein MutS [K03555]

Name of this pathway: Mismatch repair - Thermospira aquatica
KEGG pathway taqu03430
Class: Genetic Information Processing > Replication and repair

DNA mismatch repair (MMR) is a highly conserved biological pathway that plays a key role in maintaining genomic stability. MMR corrects DNA mismatches generated during DNA replication, thereby preventing mutations from becoming permanent in dividing cells. MMR also suppresses homologous recombination and was recently shown to play a role in DNA damage signaling. Defects in MMR are associated with genome-wide instability, predisposition to certain types of cancer including HNPCC, resistance to certain chemotherapeutic agents, and abnormalities in meiosis and sterility in mammalian systems. The Escherichia coli MMR pathway has been extensively studied and is well characterized. In E. coli, the mismatch-activated MutS-MutL-ATP complex licenses MutH to incise the nearest unmethylated GATC sequence. UvrD and an exonuclease generate a gap. This gap is filled by pol III and DNA ligase. The GATC sites are then methylated by Dam. Several human MMR proteins have been identified based on their homology to E. coli MMR proteins. These include human homologs of MutS and MutL. Although E. coli MutS and MutL proteins are homodimers, human MutS and MutL homologs are heterodimers. The role of hemimethylated dGATC sites as a signal for strand discrimination is not conserved from E. coli to human. Human MMR is presumed to be nick-directed in vivo, and is thought to discriminate daughter and template strands using a strand-specific nick.
